Pyrroloquinoline quinone biosynthesis in Sphaerisporangium siamense

Class: Cofactor biosynthesis. Proteins placed by automatic annotation (unreviewed entries).

Member: pyrroloquinoline-quinone synthase (EC 1.3.3.11). Genes: pqqC (BJ982_002555, A0A7W7D6L1)
  6-(2-amino-2-carboxyethyl)-7,8-dioxo-1,2,3,4,7,8-hexahydroquinoline-2,4-dicarboxylate + 3 O2 = pyrroloquinoline quinone + 2 H2O2 + 2 H2O + H(+) [RHEA:10692]
Member: PqqA peptide cyclase (EC 1.21.98.4). Genes: pqqE (BJ982_002557, A0A7W7D8Z0)
  [PQQ precursor protein] + S-adenosyl-L-methionine = E-Y cross-linked-[PQQ precursor protein] + 5'-deoxyadenosine + L-methionine + H(+) [RHEA:56836]
Other members. Genes: pqqB (BJ982_002554, A0A7W7D658), BJ982_002556 (A0A7W7D663)
